One subsystem of EMBL GEMs Deinococcus deserti VCD115, a genome-scale metabolic model of Deinococcus deserti VCD115: 26 reactions and 31 genes.
The model file names no subsystems; reactions are grouped by the subsystem or pathway that their identifiers have in BiGG, VMH, KEGG or MetaCyc, so a group may be only a fragment of its pathway.

reaction | equation | compartment | EC | gene rule | PMID
Acetylornithine deacetylase | N2-Acetyl-L-ornithine + H2O -> Acetate + Ornithine | cytosol | 3.5.1.16 | WP_012693904.1 or WP_012694120.1 | -
Ornithine carbamoyltransferase | Carbamoyl phosphate + Ornithine <-> L-Citrulline + H+ + Phosphate | cytosol | 2.1.3.3 | WP_012692686.1 | -
Argininosuccinate synthase | L-Aspartate + ATP + L-Citrulline -> AMP + N(omega)-(L-Arginino)succinate + H+ + Diphosphate | cytosol | 6.3.4.5 | WP_012691995.1 | -
Argininosuccinate lyase | N(omega)-(L-Arginino)succinate <-> L-Arginine + Fumarate | cytosol | 4.3.2.1 | WP_012691999.1 or WP_012694593.1 | -
Arginine decarboxylase | L-Arginine + H+ -> Agmatine + CO2 | cytosol | 4.1.1.19 | WP_012692393.1 | -
Ornithine cyclodeaminase | Ornithine -> Ammonium + L-Proline | cytosol | 4.3.1.12 | WP_012695047.1 or WP_012695073.1 | -
Proline dehydrogenase | Flavin adenine dinucleotide oxidized + L-Proline -> 1-Pyrroline-5-carboxylate + Flavin adenine dinucleotide reduced + H+ | cytosol | 1.5.99.8 | WP_012694551.1 | -
1-pyrroline-5-carboxylate dehydrogenase | 1-Pyrroline-5-carboxylate + 2 H2O + Nicotinamide adenine dinucleotide -> L-Glutamate + H+ + Nicotinamide adenine dinucleotide - reduced | cytosol | 1.5.1.12 | WP_012693450.1 or WP_012694551.1 | -
N-acetylglutamate synthase | Acetyl-CoA + L-Glutamate -> N-Acetyl-L-glutamate + Coenzyme A + H+ | cytosol | 2.3.1.1 | WP_012692002.1 or WP_012693025.1 or WP_012693100.1 | -
Acetylglutamate kinase | N-Acetyl-L-glutamate + ATP -> N-Acetyl-L-glutamyl 5-phosphate + ADP | cytosol | 2.7.2.8 | WP_041227135.1 or WP_041227327.1 | -
N-acetyl-g-glutamyl-phosphate reductase | N-Acetyl-L-glutamate 5-semialdehyde + Nicotinamide adenine dinucleotide phosphate + Phosphate <-> N-Acetyl-L-glutamyl 5-phosphate + H+ + Nicotinamide adenine dinucleotide phosphate - reduced | cytosol | 1.2.1.38 | WP_012692688.1 or WP_012693046.1 | -
Acetylornithine transaminase | N2-Acetyl-L-ornithine + 2-Oxoglutarate <-> N-Acetyl-L-glutamate 5-semialdehyde + L-Glutamate | cytosol | 2.6.1.11 | WP_012693785.1 | -
N-acetylornithine deacetylase | N-Acetyl-L-glutamate 5-semialdehyde + H2O -> Acetate + L-Glutamate 5-semialdehyde | cytosol | - | WP_012693904.1 or WP_012694120.1 | -
L-glutamate 5-semialdehyde dehydratase (spontaneous) | L-Glutamate 5-semialdehyde -> 1-Pyrroline-5-carboxylate + H+ + H2O | cytosol | - | none (spontaneous) | -
Pyrroline-5-carboxylate reductase | 1-Pyrroline-5-carboxylate + 2 H+ + Nicotinamide adenine dinucleotide phosphate - reduced -> Nicotinamide adenine dinucleotide phosphate + L-Proline | cytosol | 1.5.1.2 | WP_012693442.1 | -
Pyrroline-5-carboxylate reductase(nadh) | 1-Pyrroline-5-carboxylate + 2 H+ + Nicotinamide adenine dinucleotide - reduced -> Nicotinamide adenine dinucleotide + L-Proline | cytosol | 1.5.99.8 | WP_012693442.1 | -
Glutamate 5-kinase | ATP + L-Glutamate -> ADP + L-Glutamate 5-phosphate | cytosol | 2.7.2.11 | WP_041227495.1 | -
Glutamate-5-semialdehyde dehydrogenase | L-Glutamate 5-phosphate + H+ + Nicotinamide adenine dinucleotide phosphate - reduced -> L-Glutamate 5-semialdehyde + Nicotinamide adenine dinucleotide phosphate + Phosphate | cytosol | 1.2.1.41 | WP_012692942.1 | -
Ornithine transaminase | 2-Oxoglutarate + Ornithine -> L-Glutamate + L-Glutamate 5-semialdehyde | cytosol | 2.6.1.13 | WP_012693153.1 or WP_012695280.1 | -
Aminopeptidase (pro-gly) | H2O + L-Prolinylglycine -> Glycine + L-Proline | cytosol | - | WP_083764249.1 | -
Carbamoyl-phosphate synthase (glutamine-hydrolysing) | 2 ATP + L-Glutamine + H2O + Bicarbonate -> 2 ADP + Carbamoyl phosphate + L-Glutamate + 2 H+ + Phosphate | cytosol | 6.3.5.5 | WP_012691993.1 or WP_041227300.1 or (WP_012691993.1 and WP_041227300.1) | -
Putrescine Transaminase | 2-Oxoglutarate + Putrescine -> 4-Aminobutanal + L-Glutamate | cytosol | 2.6.1.82 | WP_012693153.1 | -
Aminobutyraldehyde dehydrogenase | 4-Aminobutanal + H2O + Nicotinamide adenine dinucleotide -> 4-Aminobutanoate + 2 H+ + Nicotinamide adenine dinucleotide - reduced | cytosol | 1.2.1.3 | WP_012694259.1 | -
4-aminobutyrate transaminase | 4-Aminobutanoate + 2-Oxoglutarate -> L-Glutamate + Succinic semialdehyde | cytosol | 2.6.1.19 | WP_012692903.1 | -
Succinate-semialdehyde dehydrogenase (NAD) | H2O + Nicotinamide adenine dinucleotide + Succinic semialdehyde -> 2 H+ + Nicotinamide adenine dinucleotide - reduced + Succinate | cytosol | 1.2.1.24 | WP_012693695.1 | -
Succinate-semialdehyde dehydrogenase (NADP) | H2O + Nicotinamide adenine dinucleotide phosphate + Succinic semialdehyde -> 2 H+ + Nicotinamide adenine dinucleotide phosphate - reduced + Succinate | cytosol | 1.2.1.79 | WP_012693695.1 or WP_012694551.1 or WP_012695181.1 | -

Subsystem: Arginine and proline metabolism